(R)-mevalonate biosynthesis in Haloferax marinisediminis

Class: Metabolic intermediate biosynthesis. Proteins placed by automatic annotation (unreviewed entries).

Sub-pathway: (R)-mevalonate from acetyl-CoA
Step 3 of 3: hydroxymethylglutaryl-CoA reductase (NADPH) (EC 1.1.1.34). Genes: hmgA (GJR98_07720, A0A6G1Z228)
  (R)-mevalonate + 2 NADP(+) + CoA = (3S)-3-hydroxy-3-methylglutaryl-CoA + 2 NADPH + 2 H(+) [RHEA:15989]
